A KEGG organism pathway
Organism: Brachybacterium sp. SGAir0954 (Prokaryotes > Bacteria > Actinomycetota > Brachybacterium)
Genes are placed on KEGG's reference pathway by orthology. The organism may not use every step.

Reaction sequence 1
1. UDP-glucose <=> UDP-alpha-D-galactose (R00291, EC 5.1.3.2). Catalysed by UDP-glucose 4-epimerase: galE (C1N80_14290).
2. UDP-alpha-D-galactose <=> UDP-alpha-D-galactofuranose (R00505, EC 5.4.99.9). Catalysed by UDP-galactopyranose mutase: glf (C1N80_08505).

Reaction sequence 2 (genes listed for only part of it)
1. D-Galactose <=> alpha-D-Galactose (R10619, EC 5.1.3.3). Catalysed by aldose 1-epimerase: C1N80_12500.
2. alpha-D-Galactose => alpha-D-Galactose 1-phosphate. ATP + alpha-D-Galactose <=> ADP + alpha-D-Galactose 1-phosphate (R01092, EC 2.7.1.6). Catalysed by galactokinase: galK (C1N80_06940), C1N80_01265.
3. alpha-D-Galactose 1-phosphate + UDP-glucose <=> UDP-alpha-D-galactose + D-Glucose 1-phosphate. Reaction R00955. No gene is listed for this step.
4. UDP-alpha-D-galactose <=> UDP-glucose. Reaction R00291 (galE), as in step 1 of reaction sequence 1.

Further reactions
- D-Tagatose 6-phosphate <=> D-Tagatose 1,6-bisphosphate. D-Tagatose 6-phosphate + ATP <=> D-Tagatose 1,6-bisphosphate + ADP (R03236, EC 2.7.1.11). Catalysed by 6-phosphofructokinase 2: C1N80_07845.
- D-Tagatose 6-phosphate <=> D-Tagatose 1,6-bisphosphate. CTP + D-Tagatose 6-phosphate <=> CDP + D-Tagatose 1,6-bisphosphate (R03237, EC 2.7.1.11). Catalysed by 6-phosphofructokinase 2: C1N80_07845.
- D-Tagatose 6-phosphate <=> D-Tagatose 1,6-bisphosphate. UTP + D-Tagatose 6-phosphate <=> UDP + D-Tagatose 1,6-bisphosphate (R03238, EC 2.7.1.11). Catalysed by 6-phosphofructokinase 2: C1N80_07845.
- D-Tagatose 6-phosphate <=> D-Tagatose 1,6-bisphosphate. ITP + D-Tagatose 6-phosphate <=> IDP + D-Tagatose 1,6-bisphosphate (R03239, EC 2.7.1.11). Catalysed by 6-phosphofructokinase 2: C1N80_07845.
- Galactitol => Galactitol 1-phosphate. Galactitol + Protein N(pi)-phospho-L-histidine <=> Galactitol 1-phosphate + Protein histidine (R05570, EC 2.7.1.200). Catalysed by galactitol PTS system EIIA component: C1N80_01235; galactitol PTS system EIIB component: C1N80_14275.
- Lactose => alpha-D-Glucose + D-Galactose. Lactose + H2O <=> alpha-D-Glucose + D-Galactose (R01678, EC 3.2.1.23). Catalysed by beta-galactosidase: C1N80_05505.
- alpha-D-Glucose <=> alpha-D-Glucose 6-phosphate. ATP + alpha-D-Glucose <=> ADP + alpha-D-Glucose 6-phosphate (R01786, EC 2.7.1.2). Catalysed by glucokinase: C1N80_11810.
- Galactan => D-Galactose. Galactan + H2O <=> D-Galactose + Galactan (R01105, EC 3.2.1.23). Catalysed by beta-galactosidase: C1N80_05505; beta-galactosidase: C1N80_04205, C1N80_02195, C1N80_02565, C1N80_01135.
- alpha-D-Galactosyl-(1->3)-1D-myo-inositol <=> D-Galactose + myo-Inositol. alpha-D-Galactosyl-(1->3)-1D-myo-inositol + H2O <=> myo-Inositol + D-Galactose (R01194, EC 3.2.1.22). Catalysed by alpha-galactosidase: C1N80_04220, C1N80_15095.
- Raffinose => Sucrose. Raffinose + H2O <=> D-Galactose + Sucrose (R01103, EC 3.2.1.22). Catalysed by alpha-galactosidase: C1N80_04220, C1N80_15095.
- Sucrose => D-Glucose + D-Fructose. Sucrose + H2O <=> D-Fructose + D-Glucose (R00801, EC 3.2.1.20, 3.2.1.26). Catalysed by alpha-glucosidase: C1N80_12830, C1N80_12835, C1N80_10150; beta-fructofuranosidase: C1N80_01885, C1N80_02610.
- Raffinose => Melibiose. Raffinose + H2O <=> Melibiose + D-Fructose (R02410, EC 3.2.1.26). Catalysed by beta-fructofuranosidase: C1N80_01885, C1N80_02610.
- Melibiose => D-Galactose + D-Glucose. Melibiose + H2O <=> D-Galactose + D-Glucose (R01101, EC 3.2.1.22). Catalysed by alpha-galactosidase: C1N80_04220, C1N80_15095.
- Stachyose => D-Galactose + Raffinose. Stachyose + H2O <=> Raffinose + D-Galactose (R03634, EC 3.2.1.22). Catalysed by alpha-galactosidase: C1N80_04220, C1N80_15095.
- Stachyose => D-Gal alpha 1->6D-Gal alpha 1->6D-Glucose. Stachyose + H2O <=> D-Gal alpha 1->6D-Gal alpha 1->6D-Glucose + D-Fructose (R03635, EC 3.2.1.26). Catalysed by beta-fructofuranosidase: C1N80_01885, C1N80_02610.
- D-Gal alpha 1->6D-Gal alpha 1->6D-Glucose => Melibiose + D-Galactose. D-Gal alpha 1->6D-Gal alpha 1->6D-Glucose + H2O <=> D-Galactose + Melibiose (R05549, EC 3.2.1.22). Catalysed by alpha-galactosidase: C1N80_04220, C1N80_15095.
- D-Glucose 1-phosphate <=> UDP-glucose. UTP + D-Glucose 1-phosphate <=> Diphosphate + UDP-glucose (R00289, EC 2.7.7.9). Catalysed by UTP--glucose-1-phosphate uridylyltransferase: C1N80_10275.
- D-Glucose 1-phosphate <=> alpha-D-Glucose 6-phosphate (R00959, EC 5.4.2.2). Catalysed by phosphoglucomutase: C1N80_15160.
- 3-beta-D-Galactosyl-sn-glycerol <=> Glycerol + D-Galactose. 3-beta-D-Galactosyl-sn-glycerol + H2O <=> D-Galactose + Glycerol (R01104, EC 3.2.1.22). Catalysed by alpha-galactosidase: C1N80_04220, C1N80_15095.
- Epimelibiose <=> D-Mannose + D-Galactose. Epimelibiose + H2O <=> D-Mannose + D-Galactose (R01329, EC 3.2.1.22). Catalysed by alpha-galactosidase: C1N80_04220, C1N80_15095.
- Melibiitol <=> D-Sorbitol + D-Galactose. Melibiitol + H2O <=> D-Sorbitol + D-Galactose (R02926, EC 3.2.1.22). Catalysed by alpha-galactosidase: C1N80_04220, C1N80_15095.

Name of this pathway: Galactose metabolism - Brachybacterium sp. SGAir0954
KEGG pathway brr00052
Class: Metabolism > Carbohydrate metabolism

Modules complete in this genome
- UDP-Galf biosynthesis, UDP-Glc => UDP-Galf (M01004)
